Tetrahydrofolate interconversion in Limisphaera ngatamarikiensis

Class: One-carbon metabolism. Proteins placed by automatic annotation (unreviewed entries).

Member: glycine hydroxymethyltransferase (EC 2.1.2.1). Genes: rpiB (G4L39_06030, A0A6M1RU87)
  (6R)-5,10-methylene-5,6,7,8-tetrahydrofolate + glycine + H2O = (6S)-5,6,7,8-tetrahydrofolate + L-serine [RHEA:15481]
Member: methylenetetrahydrofolate reductase (NADH) (EC 1.5.1.54); methylenetetrahydrofolate reductase [NAD(P)H] (EC 1.5.1.20). Genes: metF (G4L39_09940, A0A6M1RWB6)
  (6S)-5-methyl-5,6,7,8-tetrahydrofolate + NAD(+) = (6R)-5,10-methylene-5,6,7,8-tetrahydrofolate + NADH + H(+) [RHEA:19821]
Member: methylenetetrahydrofolate dehydrogenase (NADP(+)) (EC 1.5.1.5); methenyltetrahydrofolate cyclohydrolase (EC 3.5.4.9). Genes: folD (G4L39_13165, A0A6M1RS30)
  (6R)-5,10-methylene-5,6,7,8-tetrahydrofolate + NADP(+) = (6R)-5,10-methenyltetrahydrofolate + NADPH [RHEA:22812]
  (6R)-5,10-methenyltetrahydrofolate + H2O = (6R)-10-formyltetrahydrofolate + H(+) [RHEA:23700]
